MapMan bin: Cell division > DNA replication > preinitiation > origin recognition complex > component ORC6
Species: Physcomitrium patens
Database: MapMan bin assignment (MapMan store resource 542)
Identifier: 13.1.1.1.6
Parent bin: Cell division > DNA replication > preinitiation > origin recognition complex

Genes assigned to this bin (3):
- pp3c13_2030v3.1
- pp3c3_920v3.1
- pp3c3_930v3.1
